Organism: Bos taurus

Ligands in cell-cell communication lists:
1. DCHS1: listed by ConnectomeDB2025; inferred from the human pair; PMID 28826487

Receptor: FAT4